AGORA2 Odoribacter splanchnicus ERR1204067: Pyrimidine synthesis
Organism: Odoribacter splanchnicus ERR1204067
23 reactions and 15 genes.
Reactions are grouped by the subsystem they have in other AGORA2 strains.

reaction | equation | compartment | EC | gene rule | PMID
Carbamoyl-Phosphate Synthase (Glutamine-Hydrolysing) | 2 ATP + L-glutamine + Water + Bicarbonate => 2 ADP + Carbamoyl phosphate + L-glutamate + 2 proton + hydrogenphosphate | cytoplasm | 6.3.5.5 | ERR1204067.contigs.RAST.CDS.3801 and ERR1204067.contigs.RAST.CDS.3802 | -
aspartate carbamoyltransferase | L-aspartate + Carbamoyl phosphate => N-Carbamoyl-L-aspartate + proton + hydrogenphosphate | cytoplasm | 2.1.3.2 | ERR1204067.contigs.RAST.CDS.2588 or ERR1204067.contigs.RAST.CDS.2587 | -
Dihydroorotase | (S)-dihydroorotate + Water <=> N-Carbamoyl-L-aspartate + proton | cytoplasm | 3.5.2.3 | ERR1204067.contigs.RAST.CDS.2255 | -
CTP Synthase (Glutamine) | ATP + L-glutamine + Water + UTP => ADP + CTP + L-glutamate + 2 proton + hydrogenphosphate | cytoplasm | 6.3.4.2 | ERR1204067.contigs.RAST.CDS.2144 | -
dihydoorotic acid dehydrogenase (quinone8) | (S)-dihydroorotate + Ubiquinone-8 => Orotate + Ubiquinol-8 | cytoplasm | 1.3.5.2 | ERR1204067.contigs.RAST.CDS.998 and ERR1204067.contigs.RAST.CDS.997 | -
Orotidine-5-phosphate pyrophosphate phosphoribosyltransferase | Orotate + 5-Phospho-alpha-D-ribose 1-diphosphate => Orotidine 5-phosphate + Diphosphate | cytoplasm | 2.4.2.10 | ERR1204067.contigs.RAST.CDS.1708 | -
Orotidine-5-Phosphate Decarboxylase | proton + Orotidine 5-phosphate => Carbon dioxide + UMP | cytoplasm | 4.1.1.23 | ERR1204067.contigs.RAST.CDS.2675 | -
dihydroorotic acid (menaquinone-8) | (S)-dihydroorotate + Menaquinone 8 => Menaquinol 8 + Orotate | cytoplasm | 1.3.5.2 | ERR1204067.contigs.RAST.CDS.997 and ERR1204067.contigs.RAST.CDS.998 | -
Uridine Kinase (ATP:Uridine) | ATP + Uridine => ADP + proton + UMP | cytoplasm | 2.7.1.213, 2.7.1.48 | ERR1204067.contigs.RAST.CDS.219 or ERR1204067.contigs.RAST.CDS.3493 | -
cytidine kinase (dCTP:Cytidine) | Cytidine + dCTP => CMP + dCDP + proton | cytoplasm | 2.7.1.48 | ERR1204067.contigs.RAST.CDS.219 | -
cytidine kinase (dUTP:Cytidine) | Cytidine + dUTP => CMP + dUDP + proton | cytoplasm | 2.7.1.48 | ERR1204067.contigs.RAST.CDS.219 | -
cytidine kinase (dATP:Cytidine) | Cytidine + dATP => CMP + dADP + proton | cytoplasm | 2.7.1.48 | ERR1204067.contigs.RAST.CDS.219 | -
cytidine kinase (dGTP:Cytidine) | Cytidine + dGTP => CMP + dGDP + proton | cytoplasm | 2.7.1.48 | ERR1204067.contigs.RAST.CDS.219 | -
cytidine kinase (dTTP:Cytidine) | Cytidine + dTTP => CMP + dTDP + proton | cytoplasm | 2.7.1.48 | ERR1204067.contigs.RAST.CDS.219 | -
uridine kinase (GTP:Uridine) | GTP + Uridine => GDP + proton + UMP | cytoplasm | 2.7.1.48 | ERR1204067.contigs.RAST.CDS.219 or ERR1204067.contigs.RAST.CDS.3493 | -
uridine kinase (ITP:Uridine) | ITP(3-) + Uridine => proton + IDP(3-) + UMP | cytoplasm | 2.7.1.48 | ERR1204067.contigs.RAST.CDS.219 or ERR1204067.contigs.RAST.CDS.3493 | -
uridine kinase (UTP:Uridine) | Uridine + UTP => proton + UDP + UMP | cytoplasm | 2.7.1.48 | ERR1204067.contigs.RAST.CDS.219 | -
uridine kinase (dCTP:Uridine) | dCTP + Uridine => dCDP + proton + UMP | cytoplasm | 2.7.1.48 | ERR1204067.contigs.RAST.CDS.219 | -
uridine kinase (dUTP:Uridine) | dUTP + Uridine => dUDP + proton + UMP | cytoplasm | 2.7.1.48 | ERR1204067.contigs.RAST.CDS.219 | -
uridine kinase (dATP:Uridine) | dATP + Uridine => dADP + proton + UMP | cytoplasm | 2.7.1.48 | ERR1204067.contigs.RAST.CDS.219 | -
uridine kinase (dGTP:Uridine) | dGTP + Uridine => dGDP + proton + UMP | cytoplasm | 2.7.1.48 | ERR1204067.contigs.RAST.CDS.219 | -
uridine kinase (dTTP:Uridine) | dTTP + Uridine => dTDP + proton + UMP | cytoplasm | 2.7.1.48 | ERR1204067.contigs.RAST.CDS.219 | -
yUMP synthetase | alpha-D-Ribose 5-phosphate + uracil <=> Water + Pseudouridine 5-phosphate | cytoplasm | 4.2.1.70 | (ERR1204067.contigs.RAST.CDS.1491 and ERR1204067.contigs.RAST.CDS.2595) or (ERR1204067.contigs.RAST.CDS.2767 and unknown genes | -

Genes: ERR1204067.contigs.RAST.CDS.2588, ERR1204067.contigs.RAST.CDS.2587, ERR1204067.contigs.RAST.CDS.3801, ERR1204067.contigs.RAST.CDS.3802, ERR1204067.contigs.RAST.CDS.2144, ERR1204067.contigs.RAST.CDS.998, ERR1204067.contigs.RAST.CDS.997, ERR1204067.contigs.RAST.CDS.2255, ERR1204067.contigs.RAST.CDS.2675, ERR1204067.contigs.RAST.CDS.1708, ERR1204067.contigs.RAST.CDS.219, ERR1204067.contigs.RAST.CDS.3493, ERR1204067.contigs.RAST.CDS.1491, ERR1204067.contigs.RAST.CDS.2595, ERR1204067.contigs.RAST.CDS.2767